# Valine, leucine and isoleucine biosynthesis - Acinetobacter indicus
KEGG pathway aid00290
Organism: Acinetobacter indicus (Prokaryotes > Bacteria > other Gammaproteobacteria > Acinetobacter)
Derived from the reference map by orthology, which does not show that the pathway is active here.
Class: Metabolism > Amino acid metabolism

[Valine/isoleucine biosynthesis, pyruvate => valine / 2-oxobutanoate => isoleucine (module M00019, complete in this genome)]
Step 1: Pyruvate => (S)-2-Acetolactate. (S)-2-Acetolactate + CO2 <=> 2 Pyruvate (R00226, EC 2.2.1.6). Catalysed by acetolactate synthase I/II/III large subunit: CTZ23_12670; acetolactate synthase I/III small subunit: ilvN (CTZ23_12665).
Step 2: (S)-2-Acetolactate <=> 3-Hydroxy-3-methyl-2-oxobutanoic acid (R05071, EC 1.1.1.86). Catalysed by ketol-acid reductoisomerase: ilvC (CTZ23_12660).
Step 3: 3-Hydroxy-3-methyl-2-oxobutanoic acid <=> (R)-2,3-Dihydroxy-3-methylbutanoate. (R)-2,3-Dihydroxy-3-methylbutanoate + NADP+ <=> 3-Hydroxy-3-methyl-2-oxobutanoic acid + NADPH + H+ (R04440, EC 1.1.1.86). Catalysed by ketol-acid reductoisomerase: ilvC.
Alternative to steps 2-3: (S)-2-Acetolactate => (R)-2,3-Dihydroxy-3-methylbutanoate. (R)-2,3-Dihydroxy-3-methylbutanoate + NADP+ <=> (S)-2-Acetolactate + NADPH + H+ (R04439, EC 1.1.1.86). Catalysed by ketol-acid reductoisomerase: ilvC.
Step 4: (R)-2,3-Dihydroxy-3-methylbutanoate => 3-Methyl-2-oxobutanoic acid. (R)-2,3-Dihydroxy-3-methylbutanoate <=> 3-Methyl-2-oxobutanoic acid + H2O (R04441, EC 4.2.1.9). Catalysed by dihydroxy-acid dehydratase: ilvD (CTZ23_15025), CTZ23_15030.
Step 5: 3-Methyl-2-oxobutanoic acid => L-Valine. L-Valine + 2-Oxoglutarate <=> 3-Methyl-2-oxobutanoic acid + L-Glutamate (R01214, EC 2.6.1.42). Catalysed by branched-chain amino acid aminotransferase: CTZ23_03005.
Step 6: New starting compound: 2-Oxobutanoate => (S)-2-Aceto-2-hydroxybutanoate. Pyruvate + 2-Oxobutanoate <=> (S)-2-Aceto-2-hydroxybutanoate + CO2 (R08648, EC 2.2.1.6). Catalysed by acetolactate synthase I/II/III large subunit: CTZ23_12670; acetolactate synthase I/III small subunit: ilvN.
Step 7: (S)-2-Aceto-2-hydroxybutanoate <=> (R)-3-Hydroxy-3-methyl-2-oxopentanoate (R05069, EC 1.1.1.86). Catalysed by ketol-acid reductoisomerase: ilvC.
Step 8: (R)-3-Hydroxy-3-methyl-2-oxopentanoate <=> (R)-2,3-Dihydroxy-3-methylpentanoate. (R)-2,3-Dihydroxy-3-methylpentanoate + NADP+ <=> (R)-3-Hydroxy-3-methyl-2-oxopentanoate + NADPH + H+ (R05068, EC 1.1.1.86). Catalysed by ketol-acid reductoisomerase: ilvC.
Step 9: (R)-2,3-Dihydroxy-3-methylpentanoate => (S)-3-Methyl-2-oxopentanoic acid. (R)-2,3-Dihydroxy-3-methylpentanoate <=> (S)-3-Methyl-2-oxopentanoic acid + H2O (R05070, EC 4.2.1.9). Catalysed by dihydroxy-acid dehydratase: ilvD, CTZ23_15030.
Step 10: (S)-3-Methyl-2-oxopentanoic acid => L-Isoleucine. L-Isoleucine + 2-Oxoglutarate <=> (S)-3-Methyl-2-oxopentanoic acid + L-Glutamate (R02199, EC 2.6.1.42). Catalysed by branched-chain amino acid aminotransferase: CTZ23_03005.

[Leucine biosynthesis, 2-oxoisovalerate => 2-oxoisocaproate (module M00432, complete in this genome)]
Step 1: 3-Methyl-2-oxobutanoic acid + Acetyl-CoA => alpha-Isopropylmalate. alpha-Isopropylmalate + CoA <=> Acetyl-CoA + 3-Methyl-2-oxobutanoic acid + H2O (R01213, EC 2.3.3.13). Catalysed by 2-isopropylmalate synthase: leuA (CTZ23_02305).
Step 2: alpha-Isopropylmalate <=> (2R,3S)-3-Isopropylmalate. alpha-Isopropylmalate <=> 2-Isopropylmaleate + H2O (R03968, EC 4.2.1.33). Catalysed by 3-isopropylmalate/(R)-2-methylmalate dehydratase large subunit: leuC (CTZ23_13200); 3-isopropylmalate/(R)-2-methylmalate dehydratase small subunit: leuD (CTZ23_13195). Then: (2R,3S)-3-Isopropylmalate <=> 2-Isopropylmaleate + H2O (R04001, EC 4.2.1.33). Catalysed by 3-isopropylmalate/(R)-2-methylmalate dehydratase large subunit: leuC; 3-isopropylmalate/(R)-2-methylmalate dehydratase small subunit: leuD.
Step 3: (2R,3S)-3-Isopropylmalate => 4-Methyl-2-oxopentanoate. (2R,3S)-3-Isopropylmalate + NAD+ <=> (2S)-2-Isopropyl-3-oxosuccinate + NADH + H+ (R04426, EC 1.1.1.85). Catalysed by 3-isopropylmalate dehydrogenase: leuB (CTZ23_13185). Then: 4-Methyl-2-oxopentanoate + CO2 <=> (2S)-2-Isopropyl-3-oxosuccinate (R01652). Non-enzymatic.

[Isoleucine biosynthesis, pyruvate => 2-oxobutanoate (module M00535, partly present)]
Step 1: Pyruvate => (R)-2-Methylmalate. Reaction R07399. No gene is listed for this step.
Step 2: (R)-2-Methylmalate => 2-Methylmaleate. (R)-2-Methylmalate <=> 2-Methylmaleate + H2O (R03896, EC 4.2.1.35). Catalysed by 3-isopropylmalate/(R)-2-methylmalate dehydratase large subunit: leuC; 3-isopropylmalate/(R)-2-methylmalate dehydratase small subunit: leuD.
Step 3: 2-Methylmaleate => D-erythro-3-Methylmalate. 2-Methylmaleate + H2O <=> D-erythro-3-Methylmalate (R03898, EC 4.2.1.35). Catalysed by 3-isopropylmalate/(R)-2-methylmalate dehydratase large subunit: leuC; 3-isopropylmalate/(R)-2-methylmalate dehydratase small subunit: leuD.
Step 4: D-erythro-3-Methylmalate => 2-Oxobutanoate. 2-Oxobutanoate + CO2 + NADH + H+ <=> D-erythro-3-Methylmalate + NAD+ (R00994, EC 1.1.1.85). Catalysed by 3-isopropylmalate dehydrogenase: leuB.

[Further reactions]
L-Threonine => 2-Oxobutanoate. L-Threonine <=> 2-Oxobutanoate + Ammonia (R00996, EC 4.3.1.19). Catalysed by threonine dehydratase: ilvA (CTZ23_07650).
3-Methyl-2-oxobutanoic acid <=> L-Valine. L-Valine + Pyruvate <=> 3-Methyl-2-oxobutanoic acid + L-Alanine (R01215, EC 2.6.1.66). Catalysed by alanine-synthesizing transaminase: CTZ23_09040.
L-Leucine <=> 4-Methyl-2-oxopentanoate. L-Leucine + 2-Oxoglutarate <=> 4-Methyl-2-oxopentanoate + L-Glutamate (R01090, EC 2.6.1.42). Catalysed by branched-chain amino acid aminotransferase: CTZ23_03005.

[Compounds on the reference map, across all species]
Pyruvate; Acetyl-CoA; 2-Oxobutanoate; L-Leucine; 3-Methyl-2-oxobutanoic acid; L-Valine; L-Threonine; 4-Methyl-2-oxopentanoate; L-Isoleucine; (S)-3-Methyl-2-oxopentanoic acid; 2-Methylmaleate; alpha-Isopropylmalate; (R)-2-Methylmalate; 2-Isopropylmaleate; 3-Hydroxy-3-methyl-2-oxobutanoic acid; (2S)-2-Isopropyl-3-oxosuccinate; (R)-2,3-Dihydroxy-3-methylbutanoate; (2R,3S)-3-Isopropylmalate; (S)-2-Aceto-2-hydroxybutanoate; (R)-2,3-Dihydroxy-3-methylpentanoate; (S)-2-Acetolactate; D-erythro-3-Methylmalate; (R)-3-Hydroxy-3-methyl-2-oxopentanoate

[Modules complete in this genome]
Valine/isoleucine biosynthesis, pyruvate => valine / 2-oxobutanoate => isoleucine (M00019)
Isoleucine biosynthesis, threonine => 2-oxobutanoate => isoleucine (M00570)
Leucine biosynthesis, 2-oxoisovalerate => 2-oxoisocaproate (M00432)

[Related pathways]
Glycine, serine and threonine metabolism; Valine, leucine and isoleucine degradation; Pyruvate metabolism
